Glycogen biosynthesis in Thiocapsa marina 5811

Class: Glycan biosynthesis. Proteins placed by automatic annotation (unreviewed entries).

Member: glucose-1-phosphate adenylyltransferase (EC 2.7.7.27). Genes: glgC (ThimaDRAFT_2633, F9UCI1), glgC (ThimaDRAFT_2898, F9UD95)
  alpha-D-glucose 1-phosphate + ATP + H(+) = ADP-alpha-D-glucose + diphosphate [RHEA:12120]
Member: starch synthase (EC 2.4.1.21). Genes: glgA (ThimaDRAFT_0007, F9U506), glgA (ThimaDRAFT_0676, F9U6X4), glgA (ThimaDRAFT_2179, F9UAK9)
  [(1->4)-alpha-D-glucosyl](n) + ADP-alpha-D-glucose = [(1->4)-alpha-D-glucosyl](n+1) + ADP + H(+) [RHEA:18189]
Other members. Genes: glgB (ThimaDRAFT_2634, F9UCI2)
